Inositol phosphate metabolism - Cupriavidus basilensis
KEGG pathway cbw00562
Organism: Cupriavidus basilensis (Prokaryotes > Bacteria > Betaproteobacteria > Cupriavidus)
Derived from the reference map by orthology, which does not show that the pathway is active here.
Class: Metabolism > Carbohydrate metabolism

Reactions
1D-myo-Inositol 3-phosphate => myo-Inositol. 1D-myo-Inositol 3-phosphate + H2O <=> myo-Inositol + Orthophosphate (R01187, EC 3.1.3.25). Catalysed by myo-inositol-1(or 4)-monophosphatase: RR42_m1303, RR42_s3473.
1-Phosphatidyl-D-myo-inositol => Inositol 1-phosphate. 1-Phosphatidyl-D-myo-inositol + H2O <=> Inositol 1-phosphate + 1,2-Diacyl-sn-glycerol (R03332, EC 3.1.4.3). Catalysed by phospholipase C: RR42_s1454, RR42_s1556.
Inositol 1-phosphate => myo-Inositol. Inositol 1-phosphate + H2O <=> myo-Inositol + Orthophosphate (R01185, EC 3.1.3.25). Catalysed by myo-inositol-1(or 4)-monophosphatase: RR42_m1303, RR42_s3473.
3-Oxopropanoate => Acetyl-CoA. 3-Oxopropanoate + CoA + NAD+ <=> Acetyl-CoA + CO2 + NADH + H+ (R00705, EC 1.2.1.18, 1.2.1.27). Catalysed by malonate-semialdehyde dehydrogenase (acetylating) / methylmalonate-semialdehyde dehydrogenase: RR42_m0319, RR42_s0663, RR42_s0928, RR42_s0993, RR42_s1622, RR42_s2814.
3-Oxopropanoate => Acetyl-CoA. 3-Oxopropanoate + CoA + NADP+ <=> Acetyl-CoA + CO2 + NADPH + H+ (R00706, EC 1.2.1.18). Catalysed by malonate-semialdehyde dehydrogenase (acetylating) / methylmalonate-semialdehyde dehydrogenase: RR42_m0319, RR42_s0663, RR42_s0928, RR42_s0993, RR42_s1622, RR42_s2814.
Glycerone phosphate => D-Glyceraldehyde 3-phosphate. D-Glyceraldehyde 3-phosphate <=> Glycerone phosphate (R01015, EC 5.3.1.1). Catalysed by triosephosphate isomerase (TIM): RR42_m1136.
myo-Inositol 4-phosphate => myo-Inositol. myo-Inositol 4-phosphate + H2O <=> myo-Inositol + Orthophosphate (R01186, EC 3.1.3.25). Catalysed by myo-inositol-1(or 4)-monophosphatase: RR42_m1303, RR42_s3473.
